N-acetylneuraminate metabolism in Thermobifida cellulosilytica TB100

Class: Amino-sugar metabolism. Proteins placed by automatic annotation (unreviewed entries).

Member: N-acylneuraminate cytidylyltransferase (EC 2.7.7.43). Genes: AC529_02650 (A0A147KLJ3)
  an N-acylneuraminate + CTP = a CMP-N-acyl-beta-neuraminate + diphosphate [RHEA:11344]
